Organism: Lotus japonicus
Source: PlantRegMap (part 5 of 8)
Method: promoter scan with the factor's binding motif, no further support

Genes with the motif in their promoter, continued:
Lj2g3v0435550, Lj2g3v0435600, Lj2g3v0437640, Lj2g3v0439110, Lj2g3v0439120, Lj2g3v0440390, Lj2g3v0440420, Lj2g3v0451460, Lj2g3v0451470, Lj2g3v0462510, Lj2g3v0462520, Lj2g3v0462690, Lj2g3v0462710, Lj2g3v0462730, Lj2g3v0473820, Lj2g3v0483910, Lj2g3v0486960, Lj2g3v0509050, Lj2g3v0509060, Lj2g3v0520120, Lj2g3v0520130, Lj2g3v0520140, Lj2g3v0521160, Lj2g3v0522190, Lj2g3v0523280,
Lj2g3v0523300, Lj2g3v0523320, Lj2g3v0523380, Lj2g3v0533490, Lj2g3v0533700, Lj2g3v0536880, Lj2g3v0549920, Lj2g3v0560040, Lj2g3v0561170, Lj2g3v0561220, Lj2g3v0561290, Lj2g3v0571340, Lj2g3v0571400, Lj2g3v0571440, Lj2g3v0571450, Lj2g3v0571450.2, Lj2g3v0571520, Lj2g3v0571650, Lj2g3v0571660, Lj2g3v0571690, Lj2g3v0571700, Lj2g3v0582820, Lj2g3v0593030, Lj2g3v0603070, Lj2g3v0604210,
Lj2g3v0604260, Lj2g3v0604270, Lj2g3v0604280, Lj2g3v0604290, Lj2g3v0604300, Lj2g3v0604330, Lj2g3v0604360, Lj2g3v0604410, Lj2g3v0609590, Lj2g3v0609630, Lj2g3v0609640, Lj2g3v0609760, Lj2g3v0609810, Lj2g3v0620880, Lj2g3v0621090, Lj2g3v0621130, Lj2g3v0621160, Lj2g3v0621250, Lj2g3v0621280, Lj2g3v0621330, Lj2g3v0621340, Lj2g3v0621360, Lj2g3v0621550, Lj2g3v0621650, Lj2g3v0621730,
Lj2g3v0621760, Lj2g3v0621810, Lj2g3v0621850, Lj2g3v0631890, Lj2g3v0632010, Lj2g3v0632040, Lj2g3v0632050, Lj2g3v0632090, Lj2g3v0632110, Lj2g3v0632140, Lj2g3v0632190, Lj2g3v0632200, Lj2g3v0632280, Lj2g3v0632430, Lj2g3v0632540, Lj2g3v0632550, Lj2g3v0632560, Lj2g3v0632610, Lj2g3v0632660, Lj2g3v0632700, Lj2g3v0632780, Lj2g3v0634930, Lj2g3v0634950, Lj2g3v0635050, Lj2g3v0635180,
Lj2g3v0635240, Lj2g3v0635280, Lj2g3v0635420, Lj2g3v0635430, Lj2g3v0635450, Lj2g3v0635510, Lj2g3v0635520, Lj2g3v0635580, Lj2g3v0635620, Lj2g3v0635660, Lj2g3v0635700, Lj2g3v0635710, Lj2g3v0635730, Lj2g3v0635750, Lj2g3v0635760, Lj2g3v0635790, Lj2g3v0635800, Lj2g3v0635950, Lj2g3v0636000, Lj2g3v0636040, Lj2g3v0636070, Lj2g3v0636080, Lj2g3v0636090, Lj2g3v0636130, Lj2g3v0636150,
Lj2g3v0636160, Lj2g3v0636230, Lj2g3v0636240, Lj2g3v0636250, Lj2g3v0636280, Lj2g3v0636330, Lj2g3v0636340, Lj2g3v0636390, Lj2g3v0636400, Lj2g3v0636410, Lj2g3v0636500, Lj2g3v0636590, Lj2g3v0636600, Lj2g3v0636660, Lj2g3v0636690, Lj2g3v0636700, Lj2g3v0636860, Lj2g3v0636870, Lj2g3v0636920, Lj2g3v0636930, Lj2g3v0658090, Lj2g3v0658130, Lj2g3v0658210, Lj2g3v0658240, Lj2g3v0659270,
Lj2g3v0660300, Lj2g3v0661320, Lj2g3v0661400, Lj2g3v0661420, Lj2g3v0661430, Lj2g3v0661440, Lj2g3v0661450, Lj2g3v0661480, Lj2g3v0661550, Lj2g3v0661560, Lj2g3v0661600, Lj2g3v0661700, Lj2g3v0661710, Lj2g3v0662740.2, Lj2g3v0662750, Lj2g3v0663760, Lj2g3v0673830, Lj2g3v0674840, Lj2g3v0675880, Lj2g3v0677950, Lj2g3v0677960, Lj2g3v0677970, Lj2g3v0688030, Lj2g3v0689040, Lj2g3v0690050,
Lj2g3v0690080, Lj2g3v0690090, Lj2g3v0690110, Lj2g3v0690350, Lj2g3v0694560, Lj2g3v0694600, Lj2g3v0694610, Lj2g3v0694650, Lj2g3v0694690, Lj2g3v0694730, Lj2g3v0704900, Lj2g3v0704910, Lj2g3v0704920, Lj2g3v0704950, Lj2g3v0704960, Lj2g3v0704980, Lj2g3v0719130, Lj2g3v0721190, Lj2g3v0726320, Lj2g3v0727350, Lj2g3v0727400, Lj2g3v0737530, Lj2g3v0739580, Lj2g3v0739590, Lj2g3v0741900,
Lj2g3v0741910, Lj2g3v0741940, Lj2g3v0741990, Lj2g3v0742060, Lj2g3v0742070, Lj2g3v0743120, Lj2g3v0743180, Lj2g3v0743220, Lj2g3v0743230, Lj2g3v0743240, Lj2g3v0765370, Lj2g3v0766390, Lj2g3v0766400, Lj2g3v0766440, Lj2g3v0766460, Lj2g3v0766560, Lj2g3v0766610, Lj2g3v0766620, Lj2g3v0766630, Lj2g3v0776760, Lj2g3v0776900, Lj2g3v0776920, Lj2g3v0777020, Lj2g3v0777130, Lj2g3v0777180,
Lj2g3v0777190, Lj2g3v0777310, Lj2g3v0777320, Lj2g3v0777340, Lj2g3v0777350, Lj2g3v0777430, Lj2g3v0777440, Lj2g3v0778460, Lj2g3v0779480, Lj2g3v0780530, Lj2g3v0780540, Lj2g3v0780560, Lj2g3v0781590, Lj2g3v0781630, Lj2g3v0782660, Lj2g3v0783700, Lj2g3v0793710, Lj2g3v0794720, Lj2g3v0795750, Lj2g3v0796780, Lj2g3v0797800, Lj2g3v0798820, Lj2g3v0798830, Lj2g3v0798840, Lj2g3v0810980,
Lj2g3v0810990, Lj2g3v0812030, Lj2g3v0812040, Lj2g3v0813110, Lj2g3v0813150, Lj2g3v0813210, Lj2g3v0824590, Lj2g3v0824610, Lj2g3v0824620, Lj2g3v0824800, Lj2g3v0834810, Lj2g3v0836930, Lj2g3v0836940, Lj2g3v0849000, Lj2g3v0851030, Lj2g3v0852060, Lj2g3v0854110, Lj2g3v0854150, Lj2g3v0855240, Lj2g3v0855280, Lj2g3v0855300, Lj2g3v0855310, Lj2g3v0855320, Lj2g3v0855380, Lj2g3v0855400,
Lj2g3v0856430, Lj2g3v0856490, Lj2g3v0856500, Lj2g3v0856510, Lj2g3v0856560, Lj2g3v0856590, Lj2g3v0866660, Lj2g3v0866680, Lj2g3v0876700, Lj2g3v0878740, Lj2g3v0878920, Lj2g3v0878950, Lj2g3v0878970, Lj2g3v0879020, Lj2g3v0889170, Lj2g3v0889180, Lj2g3v0890210, Lj2g3v0891240, Lj2g3v0892270, Lj2g3v0893300, Lj2g3v0894370, Lj2g3v0896450, Lj2g3v0906460, Lj2g3v0907470, Lj2g3v0907500,
Lj2g3v0908560, Lj2g3v0909580, Lj2g3v0911630, Lj2g3v0911650, Lj2g3v0911710, Lj2g3v0911720, Lj2g3v0911730, Lj2g3v0911760, Lj2g3v0911780, Lj2g3v0911820, Lj2g3v0911840, Lj2g3v0911850, Lj2g3v0911950, Lj2g3v0912040, Lj2g3v0913110, Lj2g3v0914210, Lj2g3v0914290, Lj2g3v0914320, Lj2g3v0914330, Lj2g3v0914370, Lj2g3v0914400, Lj2g3v0914420, Lj2g3v0914430, Lj2g3v0914650, Lj2g3v0914770,
Lj2g3v0914820, Lj2g3v0914830, Lj2g3v0914840, Lj2g3v0914940, Lj2g3v0914960, Lj2g3v0915040, Lj2g3v0917220, Lj2g3v0917230, Lj2g3v0917260, Lj2g3v0917280, Lj2g3v0917290, Lj2g3v0917310, Lj2g3v0917330, Lj2g3v0918410, Lj2g3v0919480, Lj2g3v0920500, Lj2g3v0921510, Lj2g3v0921550, Lj2g3v0921600, Lj2g3v0932670, Lj2g3v0932680, Lj2g3v0932690, Lj2g3v0932700, Lj2g3v0932760, Lj2g3v0932770,
Lj2g3v0932870, Lj2g3v0932910, Lj2g3v0933990, Lj2g3v0934000, Lj2g3v0934020, Lj2g3v0934070, Lj2g3v0934100, Lj2g3v0934110, Lj2g3v0934150, Lj2g3v0945220, Lj2g3v0946300, Lj2g3v0946310, Lj2g3v0946320, Lj2g3v0946330, Lj2g3v0947340, Lj2g3v0949390, Lj2g3v0949400, Lj2g3v0950410, Lj2g3v0980450, Lj2g3v0992530, Lj2g3v1002550, Lj2g3v1002560, Lj2g3v1002680, Lj2g3v1002690, Lj2g3v1002730,
Lj2g3v1002740, Lj2g3v1002750, Lj2g3v1012820, Lj2g3v1012830, Lj2g3v1012850, Lj2g3v1012870, Lj2g3v1012940, Lj2g3v1013060, Lj2g3v1014160, Lj2g3v1014180, Lj2g3v1014270, Lj2g3v1014360, Lj2g3v1014370, Lj2g3v1014410, Lj2g3v1014420, Lj2g3v1014430, Lj2g3v1014440, Lj2g3v1014460, Lj2g3v1019700, Lj2g3v1019710, Lj2g3v1019740, Lj2g3v1019760, Lj2g3v1019820, Lj2g3v1019830, Lj2g3v1019880,
Lj2g3v1019910, Lj2g3v1019980, Lj2g3v1019990, Lj2g3v1020070, Lj2g3v1022120, Lj2g3v1022270, Lj2g3v1022370, Lj2g3v1022380, Lj2g3v1022430, Lj2g3v1022460, Lj2g3v1022510, Lj2g3v1022530, Lj2g3v1022540, Lj2g3v1022560, Lj2g3v1022720, Lj2g3v1022850, Lj2g3v1022980, Lj2g3v1024000, Lj2g3v1024020, Lj2g3v1024030, Lj2g3v1024070, Lj2g3v1024100, Lj2g3v1024120, Lj2g3v1024160, Lj2g3v1024180,
Lj2g3v1024190, Lj2g3v1024200, Lj2g3v1024330, Lj2g3v1034360, Lj2g3v1034430, Lj2g3v1034490, Lj2g3v1034500, Lj2g3v1034530, Lj2g3v1034560, Lj2g3v1034620, Lj2g3v1034640, Lj2g3v1034660, Lj2g3v1034890, Lj2g3v1035900, Lj2g3v1035910, Lj2g3v1058040, Lj2g3v1058060, Lj2g3v1058090, Lj2g3v1058100, Lj2g3v1058120, Lj2g3v1058160, Lj2g3v1058230, Lj2g3v1058250, Lj2g3v1058270, Lj2g3v1068330,
Lj2g3v1068360, Lj2g3v1068480, Lj2g3v1068490, Lj2g3v1068620, Lj2g3v1068650, Lj2g3v1068760, Lj2g3v1068790, Lj2g3v1068800, Lj2g3v1068830, Lj2g3v1068930, Lj2g3v1068940, Lj2g3v1068960, Lj2g3v1069050, Lj2g3v1069060, Lj2g3v1069140, Lj2g3v1069230, Lj2g3v1069360, Lj2g3v1069370, Lj2g3v1079440, Lj2g3v1079450, Lj2g3v1079460, Lj2g3v1079520, Lj2g3v1079610, Lj2g3v1079690, Lj2g3v1080740,
Lj2g3v1080750, Lj2g3v1080760, Lj2g3v1090820, Lj2g3v1091850, Lj2g3v1092890, Lj2g3v1102910, Lj2g3v1102940, Lj2g3v1105190, Lj2g3v1105200, Lj2g3v1105230, Lj2g3v1105300, Lj2g3v1105310, Lj2g3v1105370, Lj2g3v1106410, Lj2g3v1106420, Lj2g3v1109510, Lj2g3v1119540, Lj2g3v1130670, Lj2g3v1142920, Lj2g3v1142930, Lj2g3v1144100, Lj2g3v1154140, Lj2g3v1154150, Lj2g3v1155250, Lj2g3v1155280,
Lj2g3v1155340, Lj2g3v1155360, Lj2g3v1155370, Lj2g3v1155470, Lj2g3v1155580, Lj2g3v1155630, Lj2g3v1155670, Lj2g3v1168830, Lj2g3v1168840, Lj2g3v1168860, Lj2g3v1168870, Lj2g3v1171110, Lj2g3v1172390, Lj2g3v1172420, Lj2g3v1172450, Lj2g3v1172550, Lj2g3v1172560, Lj2g3v1172570, Lj2g3v1172630, Lj2g3v1182650, Lj2g3v1182680, Lj2g3v1192890, Lj2g3v1192980, Lj2g3v1192990, Lj2g3v1193020,
Lj2g3v1195240, Lj2g3v1195310, Lj2g3v1196580, Lj2g3v1196600, Lj2g3v1196630, Lj2g3v1196660, Lj2g3v1196690, Lj2g3v1196710, Lj2g3v1196730, Lj2g3v1199900, Lj2g3v1199930, Lj2g3v1199990, Lj2g3v1200010, Lj2g3v1200020, Lj2g3v1200030, Lj2g3v1200040, Lj2g3v1200050, Lj2g3v1200080, Lj2g3v1200100, Lj2g3v1200110, Lj2g3v1200120, Lj2g3v1201160, Lj2g3v1201190, Lj2g3v1201230, Lj2g3v1201240,
Lj2g3v1201280, Lj2g3v1202320, Lj2g3v1202330, Lj2g3v1203420, Lj2g3v1203430, Lj2g3v1203510, Lj2g3v1204560, Lj2g3v1226750, Lj2g3v1226760, Lj2g3v1228820, Lj2g3v1241110, Lj2g3v1242240, Lj2g3v1242250, Lj2g3v1242280, Lj2g3v1242300, Lj2g3v1242370, Lj2g3v1252520, Lj2g3v1252580, Lj2g3v1252590, Lj2g3v1252610, Lj2g3v1252700, Lj2g3v1252710, Lj2g3v1252730, Lj2g3v1252740, Lj2g3v1252770,
Lj2g3v1253990, Lj2g3v1255060, Lj2g3v1265070, Lj2g3v1265080, Lj2g3v1266120, Lj2g3v1266130, Lj2g3v1267160, Lj2g3v1267210, Lj2g3v1277360, Lj2g3v1277380, Lj2g3v1277430, Lj2g3v1277500, Lj2g3v1277510, Lj2g3v1277700, Lj2g3v1277770, Lj2g3v1277780, Lj2g3v1277810, Lj2g3v1277820, Lj2g3v1277830, Lj2g3v1277850, Lj2g3v1277880, Lj2g3v1277930, Lj2g3v1278960, Lj2g3v1278970, Lj2g3v1279980,
Lj2g3v1279990, Lj2g3v1280000, Lj2g3v1280030, Lj2g3v1292160, Lj2g3v1293180, Lj2g3v1294200, Lj2g3v1326420, Lj2g3v1327450, Lj2g3v1337470, Lj2g3v1338730, Lj2g3v1338840, Lj2g3v1338900, Lj2g3v1339010, Lj2g3v1349160, Lj2g3v1349170, Lj2g3v1349200, Lj2g3v1349260, Lj2g3v1349270, Lj2g3v1349290, Lj2g3v1349310, Lj2g3v1349320, Lj2g3v1349340, Lj2g3v1349410, Lj2g3v1349440, Lj2g3v1349460,
Lj2g3v1349470, Lj2g3v1349500, Lj2g3v1350530, Lj2g3v1351550, Lj2g3v1351570, Lj2g3v1354640, Lj2g3v1364780, Lj2g3v1365980, Lj2g3v1366000, Lj2g3v1367140, Lj2g3v1367150, Lj2g3v1368200, Lj2g3v1370300, Lj2g3v1370310, Lj2g3v1373380, Lj2g3v1374500, Lj2g3v1376570, Lj2g3v1378670, Lj2g3v1378680, Lj2g3v1378760, Lj2g3v1378780, Lj2g3v1378790, Lj2g3v1378790.2, Lj2g3v1378790.3, Lj2g3v1378830,
Lj2g3v1378860, Lj2g3v1378880, Lj2g3v1378890, Lj2g3v1378900, Lj2g3v1378960, Lj2g3v1389020, Lj2g3v1389040, Lj2g3v1389200, Lj2g3v1389300, Lj2g3v1389310, Lj2g3v1389320, Lj2g3v1389420, Lj2g3v1389480, Lj2g3v1389490, Lj2g3v1389500, Lj2g3v1389510, Lj2g3v1389560, Lj2g3v1390580, Lj2g3v1391610, Lj2g3v1402690, Lj2g3v1402700, Lj2g3v1402710, Lj2g3v1402730, Lj2g3v1403740, Lj2g3v1414880,
Lj2g3v1414910, Lj2g3v1414920, Lj2g3v1414990, Lj2g3v1415030, Lj2g3v1415040, Lj2g3v1415060, Lj2g3v1415140, Lj2g3v1415200, Lj2g3v1415220, Lj2g3v1415250, Lj2g3v1415270, Lj2g3v1415280, Lj2g3v1415330, Lj2g3v1415360, Lj2g3v1415370, Lj2g3v1415400, Lj2g3v1415420, Lj2g3v1415500, Lj2g3v1415510, Lj2g3v1436890, Lj2g3v1436900, Lj2g3v1436930, Lj2g3v1437290, Lj2g3v1437300, Lj2g3v1438400,
Lj2g3v1438440, Lj2g3v1438510, Lj2g3v1439550, Lj2g3v1449680, Lj2g3v1450690, Lj2g3v1451710, Lj2g3v1451840, Lj2g3v1453900, Lj2g3v1454940, Lj2g3v1454960, Lj2g3v1455000, Lj2g3v1455020, Lj2g3v1455030, Lj2g3v1455040, Lj2g3v1455060, Lj2g3v1455070, Lj2g3v1455080, Lj2g3v1455090, Lj2g3v1455160, Lj2g3v1455170, Lj2g3v1455180, Lj2g3v1455360, Lj2g3v1457550, Lj2g3v1457570, Lj2g3v1457590,
Lj2g3v1467610, Lj2g3v1467620, Lj2g3v1467680, Lj2g3v1467700, Lj2g3v1467780, Lj2g3v1467790, Lj2g3v1467800, Lj2g3v1467890, Lj2g3v1467910, Lj2g3v1467970, Lj2g3v1468080, Lj2g3v1468190, Lj2g3v1468200, Lj2g3v1468320, Lj2g3v1468330, Lj2g3v1468400, Lj2g3v1468450, Lj2g3v1468510, Lj2g3v1468530, Lj2g3v1468540, Lj2g3v1468610, Lj2g3v1469760, Lj2g3v1469780, Lj2g3v1470830, Lj2g3v1470840,
Lj2g3v1471900, Lj2g3v1495070, Lj2g3v1497160, Lj2g3v1499260, Lj2g3v1499270, Lj2g3v1499280, Lj2g3v1499340, Lj2g3v1509410, Lj2g3v1509430, Lj2g3v1509450, Lj2g3v1509530, Lj2g3v1510560, Lj2g3v1510580, Lj2g3v1510620, Lj2g3v1510680, Lj2g3v1510690, Lj2g3v1510700, Lj2g3v1510710, Lj2g3v1510820, Lj2g3v1510870, Lj2g3v1510890, Lj2g3v1520910, Lj2g3v1532980, Lj2g3v1533010, Lj2g3v1534050,
Lj2g3v1536120, Lj2g3v1536140, Lj2g3v1536210, Lj2g3v1536250, Lj2g3v1536260, Lj2g3v1536300, Lj2g3v1536330, Lj2g3v1537390, Lj2g3v1538400, Lj2g3v1548470, Lj2g3v1549600, Lj2g3v1549660, Lj2g3v1549670, Lj2g3v1549780, Lj2g3v1549790, Lj2g3v1549950, Lj2g3v1549990, Lj2g3v1550010, Lj2g3v1550070, Lj2g3v1550110, Lj2g3v1550150, Lj2g3v1550210, Lj2g3v1550220, Lj2g3v1550230, Lj2g3v1550280,
Lj2g3v1550380, Lj2g3v1550420, Lj2g3v1550440, Lj2g3v1550450, Lj2g3v1550460, Lj2g3v1550510, Lj2g3v1550520, Lj2g3v1550580, Lj2g3v1550610, Lj2g3v1560770, Lj2g3v1560780, Lj2g3v1560850, Lj2g3v1560890, Lj2g3v1561940, Lj2g3v1561960, Lj2g3v1561980, Lj2g3v1572000, Lj2g3v1573010, Lj2g3v1573030, Lj2g3v1573040, Lj2g3v1573090, Lj2g3v1574170, Lj2g3v1574210, Lj2g3v1574220, Lj2g3v1574250,
Lj2g3v1574270, Lj2g3v1574280, Lj2g3v1587490, Lj2g3v1588530, Lj2g3v1589650, Lj2g3v1600980, Lj2g3v1600990, Lj2g3v1602030, Lj2g3v1613090, Lj2g3v1613150, Lj2g3v1623180, Lj2g3v1643230, Lj2g3v1643300, Lj2g3v1644370, Lj2g3v1644380, Lj2g3v1645400, Lj2g3v1645530, Lj2g3v1646590, Lj2g3v1646600, Lj2g3v1647670, Lj2g3v1647710, Lj2g3v1647770, Lj2g3v1647780, Lj2g3v1647790, Lj2g3v1647820,
Lj2g3v1647850, Lj2g3v1647870, Lj2g3v1647880, Lj2g3v1647900, Lj2g3v1647910, Lj2g3v1649130, Lj2g3v1649160, Lj2g3v1649200, Lj2g3v1659230, Lj2g3v1659240, Lj2g3v1659290, Lj2g3v1659300, Lj2g3v1659410, Lj2g3v1659420, Lj2g3v1659430, Lj2g3v1659470, Lj2g3v1659490, Lj2g3v1659520, Lj2g3v1659540, Lj2g3v1659550, Lj2g3v1659570, Lj2g3v1659580, Lj2g3v1659630, Lj2g3v1669710, Lj2g3v1670720,
Lj2g3v1670730, Lj2g3v1670790, Lj2g3v1670800, Lj2g3v1670840, Lj2g3v1670850, Lj2g3v1670860, Lj2g3v1670890, Lj2g3v1670930, Lj2g3v1670940, Lj2g3v1670960, Lj2g3v1670970, Lj2g3v1670990, Lj2g3v1671030, Lj2g3v1693150, Lj2g3v1693180, Lj2g3v1695220, Lj2g3v1695290, Lj2g3v1695340, Lj2g3v1695360, Lj2g3v1695370, Lj2g3v1705400, Lj2g3v1705420, Lj2g3v1706520, Lj2g3v1706530, Lj2g3v1707550,
Lj2g3v1707560, Lj2g3v1707580, Lj2g3v1707590, Lj2g3v1717610, Lj2g3v1717650, Lj2g3v1718670, Lj2g3v1718680, Lj2g3v1718720, Lj2g3v1718730, Lj2g3v1728750, Lj2g3v1728770, Lj2g3v1728780, Lj2g3v1728850, Lj2g3v1728940, Lj2g3v1728990, Lj2g3v1729030, Lj2g3v1729050, Lj2g3v1729060, Lj2g3v1729070, Lj2g3v1729080, Lj2g3v1729090, Lj2g3v1729140, Lj2g3v1729150, Lj2g3v1729170, Lj2g3v1730230,
Lj2g3v1730240, Lj2g3v1730260, Lj2g3v1731280, Lj2g3v1731290, Lj2g3v1732320, Lj2g3v1732340, Lj2g3v1732350, Lj2g3v1732360, Lj2g3v1733420, Lj2g3v1734470, Lj2g3v1734640, Lj2g3v1734660, Lj2g3v1734750, Lj2g3v1734780, Lj2g3v1734790, Lj2g3v1734830, Lj2g3v1744870, Lj2g3v1755010, Lj2g3v1756030, Lj2g3v1757180, Lj2g3v1757220, Lj2g3v1757250, Lj2g3v1757260, Lj2g3v1757300, Lj2g3v1757330,
Lj2g3v1757340, Lj2g3v1757360, Lj2g3v1758480, Lj2g3v1758490, Lj2g3v1758520, Lj2g3v1758540, Lj2g3v1768570, Lj2g3v1768680, Lj2g3v1778690, Lj2g3v1779770, Lj2g3v1779820, Lj2g3v1780830, Lj2g3v1791870, Lj2g3v1805140, Lj2g3v1815160, Lj2g3v1815190, Lj2g3v1815220, Lj2g3v1816230, Lj2g3v1817270, Lj2g3v1827280, Lj2g3v1827300, Lj2g3v1828410, Lj2g3v1828420, Lj2g3v1828460, Lj2g3v1828480,
Lj2g3v1828510, Lj2g3v1828590, Lj2g3v1828680, Lj2g3v1828690, Lj2g3v1828710, Lj2g3v1828730, Lj2g3v1828750, Lj2g3v1828760, Lj2g3v1828780, Lj2g3v1828790, Lj2g3v1828820, Lj2g3v1828850, Lj2g3v1829910, Lj2g3v1829920, Lj2g3v1830960, Lj2g3v1834030, Lj2g3v1835050, Lj2g3v1835070, Lj2g3v1836110, Lj2g3v1838160, Lj2g3v1849250, Lj2g3v1849260, Lj2g3v1849280, Lj2g3v1863490, Lj2g3v1863530,
Lj2g3v1873550, Lj2g3v1874590, Lj2g3v1875620, Lj2g3v1877650, Lj2g3v1877660, Lj2g3v1877670, Lj2g3v1877710, Lj2g3v1879770, Lj2g3v1880780, Lj2g3v1880790, Lj2g3v1880800, Lj2g3v1880810, Lj2g3v1880850, Lj2g3v1890880, Lj2g3v1890940, Lj2g3v1890970, Lj2g3v1891000, Lj2g3v1891010, Lj2g3v1892030, Lj2g3v1902100, Lj2g3v1902120, Lj2g3v1904430, Lj2g3v1904510, Lj2g3v1904530, Lj2g3v1904560,
Lj2g3v1915580, Lj2g3v1925630, Lj2g3v1925650, Lj2g3v1925730, Lj2g3v1925760, Lj2g3v1925790, Lj2g3v1925800, Lj2g3v1928880, Lj2g3v1928890, Lj2g3v1930910, Lj2g3v1932950, Lj2g3v1932960, Lj2g3v1966730, Lj2g3v1968210, Lj2g3v1968220, Lj2g3v1968250, Lj2g3v1968270, Lj2g3v1968310, Lj2g3v1968340, Lj2g3v1968560, Lj2g3v1979590, Lj2g3v1979600, Lj2g3v1979690, Lj2g3v1980730, Lj2g3v1980740,
Lj2g3v1983980, Lj2g3v1984040, Lj2g3v1984100, Lj2g3v1984190, Lj2g3v1984350, Lj2g3v1984370, Lj2g3v1984380, Lj2g3v1984390, Lj2g3v1984410, Lj2g3v1984450, Lj2g3v1984480, Lj2g3v1984520, Lj2g3v1984560, Lj2g3v1984680, Lj2g3v1984690, Lj2g3v1984700, Lj2g3v1984730, Lj2g3v1984770, Lj2g3v1984790, Lj2g3v1984800, Lj2g3v1984810, Lj2g3v1984970, Lj2g3v1985010, Lj2g3v1985030, Lj2g3v1985040,
Lj2g3v1985220, Lj2g3v1985230, Lj2g3v1985330, Lj2g3v1985340, Lj2g3v1985350, Lj2g3v1985360, Lj2g3v1986440, Lj2g3v1986450, Lj2g3v1987530, Lj2g3v1988590, Lj2g3v1988600, Lj2g3v1988620, Lj2g3v1988670, Lj2g3v1988760, Lj2g3v1988790, Lj2g3v1988810, Lj2g3v1988900, Lj2g3v1988940, Lj2g3v1988950, Lj2g3v1988960, Lj2g3v1988980, Lj2g3v1988990, Lj2g3v1989040, Lj2g3v1989060, Lj2g3v1989130,
Lj2g3v1989180, Lj2g3v1989250, Lj2g3v2000290, Lj2g3v2000300.3, Lj2g3v2000320, Lj2g3v2001380, Lj2g3v2001540, Lj2g3v2001630, Lj2g3v2001640, Lj2g3v2001700, Lj2g3v2001760, Lj2g3v2001830, Lj2g3v2002030, Lj2g3v2002110, Lj2g3v2002150, Lj2g3v2002240, Lj2g3v2002260, Lj2g3v2002270, Lj2g3v2002310, Lj2g3v2002380, Lj2g3v2002510, Lj2g3v2002520, Lj2g3v2002530, Lj2g3v2002620, Lj2g3v2002640,
Lj2g3v2002670, Lj2g3v2002680, Lj2g3v2002690, Lj2g3v2002710, Lj2g3v2002760, Lj2g3v2002880, Lj2g3v2002890, Lj2g3v2002920, Lj2g3v2002930, Lj2g3v2002950, Lj2g3v2003020, Lj2g3v2003040, Lj2g3v2003100, Lj2g3v2003120, Lj2g3v2017270, Lj2g3v2017320, Lj2g3v2017380, Lj2g3v2017400, Lj2g3v2017410, Lj2g3v2017420, Lj2g3v2017460, Lj2g3v2017530, Lj2g3v2017570, Lj2g3v2017580, Lj2g3v2017590,
Lj2g3v2017690, Lj2g3v2017710, Lj2g3v2017860, Lj2g3v2029950, Lj2g3v2039960, Lj2g3v2051180, Lj2g3v2061280, Lj2g3v2061290, Lj2g3v2062300, Lj2g3v2072310, Lj2g3v2082320, Lj2g3v2082330, Lj2g3v2083350, Lj2g3v2084400, Lj2g3v2084420, Lj2g3v2084430, Lj2g3v2085450, Lj2g3v2085460, Lj2g3v2086510, Lj2g3v2086570, Lj2g3v2086580, Lj2g3v2087590, Lj2g3v2087660, Lj2g3v2087820, Lj2g3v2087830,
Lj2g3v2087840, Lj2g3v2087880, Lj2g3v2087890, Lj2g3v2087980, Lj2g3v2088010, Lj2g3v2088030, Lj2g3v2088070, Lj2g3v2088080, Lj2g3v2088090, Lj2g3v2088180, Lj2g3v2088200, Lj2g3v2088230, Lj2g3v2088240, Lj2g3v2088250, Lj2g3v2088290, Lj2g3v2088330, Lj2g3v2088370, Lj2g3v2088410, Lj2g3v2088420, Lj2g3v2089550, Lj2g3v2089570, Lj2g3v2089660, Lj2g3v2089740, Lj2g3v2089780, Lj2g3v2089790,
Lj2g3v2100890, Lj2g3v2100900, Lj2g3v2101910, Lj2g3v2101940, Lj2g3v2103030, Lj2g3v2103040, Lj2g3v2103050, Lj2g3v2114140, Lj2g3v2114150, Lj2g3v2124320.2, Lj2g3v2124330, Lj2g3v2124610, Lj2g3v2124620, Lj2g3v2124630, Lj2g3v2124660, Lj2g3v2124670, Lj2g3v2124850, Lj2g3v2124880, Lj2g3v2124900, Lj2g3v2124910, Lj2g3v2124920, Lj2g3v2125450, Lj2g3v2125460, Lj2g3v2125540, Lj2g3v2125610,
Lj2g3v2125700, Lj2g3v2125850, Lj2g3v2135900, Lj2g3v2135940, Lj2g3v2135960, Lj2g3v2136070, Lj2g3v2147220, Lj2g3v2148500, Lj2g3v2148520, Lj2g3v2149650, Lj2g3v2150660, Lj2g3v2171880, Lj2g3v2171930, Lj2g3v2172970, Lj2g3v2173040, Lj2g3v2173060, Lj2g3v2183110, Lj2g3v2183160, Lj2g3v2183180, Lj2g3v2183200, Lj2g3v2183230, Lj2g3v2183290, Lj2g3v2183460, Lj2g3v2184500, Lj2g3v2185510,
Lj2g3v2196540, Lj2g3v2197640, Lj2g3v2197650, Lj2g3v2197660, Lj2g3v2197690, Lj2g3v2207710, Lj2g3v2219770, Lj2g3v2221850, Lj2g3v2222880, Lj2g3v2222890, Lj2g3v2223010, Lj2g3v2246190, Lj2g3v2256200, Lj2g3v2256280, Lj2g3v2256300, Lj2g3v2256310, Lj2g3v2256330, Lj2g3v2256380, Lj2g3v2256400, Lj2g3v2276480, Lj2g3v2277510, Lj2g3v2277520, Lj2g3v2292680, Lj2g3v2304810, Lj2g3v2304820,
Lj2g3v2314830, Lj2g3v2314840, Lj2g3v2314850, Lj2g3v2314860, Lj2g3v2314870, Lj2g3v2314930, Lj2g3v2314960, Lj2g3v2315010, Lj2g3v2315040, Lj2g3v2315050, Lj2g3v2315100, Lj2g3v2315150, Lj2g3v2315190, Lj2g3v2316240, Lj2g3v2316250, Lj2g3v2316260, Lj2g3v2316290, Lj2g3v2338410, Lj2g3v2350490, Lj2g3v2351510, Lj2g3v2351530, Lj2g3v2351550, Lj2g3v2351560, Lj2g3v2351580, Lj2g3v2352600,
Lj2g3v2353630, Lj2g3v2364670, Lj2g3v2364680, Lj2g3v2364690, Lj2g3v2365800, Lj2g3v2365830, Lj2g3v2365840, Lj2g3v2365920, Lj2g3v2378040, Lj2g3v2378050, Lj2g3v2380090, Lj2g3v2390250, Lj2g3v2400300, Lj2g3v2410320, Lj2g3v2410330, Lj2g3v2411370, Lj2g3v2411410, Lj2g3v2412430, Lj2g3v2413520, Lj2g3v2413530, Lj2g3v2414650, Lj2g3v2414710, Lj2g3v2414940, Lj2g3v2414970, Lj2g3v2415000,
Lj2g3v2448240, Lj2g3v2448250, Lj2g3v2449290, Lj2g3v2459310, Lj2g3v2459320, Lj2g3v2470450, Lj2g3v2495730, Lj2g3v2507790, Lj2g3v2507800, Lj2g3v2507840, Lj2g3v2507960, Lj2g3v2509020, Lj2g3v2510030, Lj2g3v2510040, Lj2g3v2532270, Lj2g3v2534440, Lj2g3v2535450, Lj2g3v2535460, Lj2g3v2537560, Lj2g3v2540620, Lj2g3v2542800, Lj2g3v2555900, Lj2g3v2557950, Lj2g3v2560000, Lj2g3v2560050,
Lj2g3v2560070, Lj2g3v2560080, Lj2g3v2572160, Lj2g3v2572170, Lj2g3v2572180, Lj2g3v2574420, Lj2g3v2574440, Lj2g3v2574450, Lj2g3v2586510, Lj2g3v2586520, Lj2g3v2597690, Lj2g3v2599910, Lj2g3v2609950, Lj2g3v2610970, Lj2g3v2624080, Lj2g3v2624100, Lj2g3v2624110, Lj2g3v2657260, Lj2g3v2658300, Lj2g3v2660400, Lj2g3v2661440, Lj2g3v2661450, Lj2g3v2661480, Lj2g3v2661490, Lj2g3v2661500,
Lj2g3v2661510, Lj2g3v2661550, Lj2g3v2661600, Lj2g3v2661610, Lj2g3v2661770, Lj2g3v2661800, Lj2g3v2661830, Lj2g3v2688030, Lj2g3v2689050, Lj2g3v2689170, Lj2g3v2690180, Lj2g3v2702340, Lj2g3v2714440, Lj2g3v2725470, Lj2g3v2726510, Lj2g3v2736520, Lj2g3v2736530, Lj2g3v2747680, Lj2g3v2748740, Lj2g3v2748750, Lj2g3v2748770, Lj2g3v2748820, Lj2g3v2748860, Lj2g3v2758910, Lj2g3v2760040,
Lj2g3v2770060, Lj2g3v2770080, Lj2g3v2771200, Lj2g3v2771210, Lj2g3v2771230, Lj2g3v2771260, Lj2g3v2771280, Lj2g3v2772290, Lj2g3v2794480, Lj2g3v2794520, Lj2g3v2794530, Lj2g3v2794550, Lj2g3v2795600, Lj2g3v2806680, Lj2g3v2817760, Lj2g3v2827770, Lj2g3v2828820, Lj2g3v2828830, Lj2g3v2828840, Lj2g3v2829860, Lj2g3v2829870, Lj2g3v2830880, Lj2g3v2833020, Lj2g3v2843070, Lj2g3v2843090,
Lj2g3v2843130, Lj2g3v2843420, Lj2g3v2843430, Lj2g3v2843440, Lj2g3v2843460, Lj2g3v2843470, Lj2g3v2843590, Lj2g3v2843640, Lj2g3v2843780, Lj2g3v2855930, Lj2g3v2855940, Lj2g3v2856020, Lj2g3v2856030, Lj2g3v2856050, Lj2g3v2856070, Lj2g3v2866110, Lj2g3v2876120, Lj2g3v2876160, Lj2g3v2877200, Lj2g3v2878250, Lj2g3v2878270, Lj2g3v2878290, Lj2g3v2878320, Lj2g3v2878330, Lj2g3v2878360,
Lj2g3v2878400, Lj2g3v2879480, Lj2g3v2879530, Lj2g3v2879540, Lj2g3v2879660, Lj2g3v2889680, Lj2g3v2899850, Lj2g3v2899910, Lj2g3v2899940, Lj2g3v2900180, Lj2g3v2900190, Lj2g3v2900230, Lj2g3v2901250, Lj2g3v2902350, Lj2g3v2902380, Lj2g3v2902420, Lj2g3v2902440, Lj2g3v2902510, Lj2g3v2902540, Lj2g3v2904570, Lj2g3v2904670, Lj2g3v2904720, Lj2g3v2904790, Lj2g3v2904900, Lj2g3v2904910,
Lj2g3v2904940, Lj2g3v2904960, Lj2g3v2905060, Lj2g3v2905080, Lj2g3v2905090, Lj2g3v2925220, Lj2g3v2925300.3, Lj2g3v2926360, Lj2g3v2926370, Lj2g3v2927430, Lj2g3v2927440, Lj2g3v2948500, Lj2g3v2972750, Lj2g3v2974800, Lj2g3v2974810, Lj2g3v2974820, Lj2g3v2974840, Lj2g3v2974850, Lj2g3v2984880, Lj2g3v2985900, Lj2g3v2985960, Lj2g3v2985970, Lj2g3v2986010, Lj2g3v2986020, Lj2g3v2986030,
Lj2g3v2986060, Lj2g3v2986070, Lj2g3v2986080, Lj2g3v2996210, Lj2g3v2997240, Lj2g3v2997250, Lj2g3v2997270, Lj2g3v3007290, Lj2g3v3007410, Lj2g3v3007460, Lj2g3v3007470, Lj2g3v3008590, Lj2g3v3018600, Lj2g3v3019650, Lj2g3v3019660, Lj2g3v3019690, Lj2g3v3021710, Lj2g3v3021750, Lj2g3v3022860, Lj2g3v3022900, Lj2g3v3022950, Lj2g3v3022960, Lj2g3v3034030, Lj2g3v3034080, Lj2g3v3044220,
Lj2g3v3055300, Lj2g3v3055310, Lj2g3v3057470, Lj2g3v3058550, Lj2g3v3058590, Lj2g3v3058620, Lj2g3v3058630, Lj2g3v3059650, Lj2g3v3059690, Lj2g3v3059730, Lj2g3v3070850.3, Lj2g3v3070860, Lj2g3v3071920, Lj2g3v3072930, Lj2g3v3072940, Lj2g3v3073970, Lj2g3v3073980, Lj2g3v3084040, Lj2g3v3084140, Lj2g3v3084170, Lj2g3v3084260, Lj2g3v3084290, Lj2g3v3084320, Lj2g3v3084330, Lj2g3v3084340,
Lj2g3v3086510, Lj2g3v3086520, Lj2g3v3087930, Lj2g3v3088040, Lj2g3v3088290, Lj2g3v3088320, Lj2g3v3088350, Lj2g3v3088590, Lj2g3v3102770, Lj2g3v3106020, Lj2g3v3106030, Lj2g3v3106050, Lj2g3v3106060, Lj2g3v3106080, Lj2g3v3106140, Lj2g3v3106160, Lj2g3v3106220, Lj2g3v3106230, Lj2g3v3106240, Lj2g3v3106250, Lj2g3v3106270, Lj2g3v3106280, Lj2g3v3106300, Lj2g3v3107360, Lj2g3v3108450,
Lj2g3v3109660, Lj2g3v3109790, Lj2g3v3121040, Lj2g3v3122090, Lj2g3v3125230, Lj2g3v3126720, Lj2g3v3131220, Lj2g3v3133580, Lj2g3v3133700, Lj2g3v3133720, Lj2g3v3149230, Lj2g3v3149350, Lj2g3v3149370, Lj2g3v3149380, Lj2g3v3150870, Lj2g3v3150890, Lj2g3v3163970, Lj2g3v3163980, Lj2g3v3163990, Lj2g3v3164000, Lj2g3v3164080, Lj2g3v3164130, Lj2g3v3185320, Lj2g3v3185330, Lj2g3v3188360,
Lj2g3v3188370, Lj2g3v3188410, Lj2g3v3188420, Lj2g3v3188470, Lj2g3v3188500, Lj2g3v3209580, Lj2g3v3210770, Lj2g3v3210780, Lj2g3v3220790, Lj2g3v3221840, Lj2g3v3223890, Lj2g3v3224230, Lj2g3v3224480, Lj2g3v3224540, Lj2g3v3224570, Lj2g3v3234620, Lj2g3v3244680, Lj2g3v3245710, Lj2g3v3245740, Lj2g3v3245750, Lj2g3v3245760, Lj2g3v3245780, Lj2g3v3246870, Lj2g3v3260100, Lj2g3v3260160,
Lj2g3v3261190, Lj2g3v3261220, Lj2g3v3281250, Lj2g3v3292410, Lj2g3v3292420, Lj2g3v3303460, Lj2g3v3303470, Lj2g3v3303520, Lj2g3v3314540, Lj2g3v3314550, Lj2g3v3315580, Lj2g3v3315600, Lj2g3v3316680, Lj2g3v3317700, Lj2g3v3318720, Lj2g3v3318730, Lj2g3v3318760, Lj2g3v3318820, Lj2g3v3318840, Lj2g3v3318880, Lj2g3v3318890, Lj2g3v3319020, Lj2g3v3319030, Lj2g3v3319060, Lj2g3v3319090,
Lj2g3v3319110, Lj2g3v3319260, Lj2g3v3319300, Lj2g3v3320690, Lj2g3v3320730, Lj2g3v3322880, Lj2g3v3336120, Lj2g3v3336150, Lj2g3v3337320, Lj2g3v3337340, Lj2g3v3337370, Lj2g3v3337510, Lj2g3v3337600, Lj2g3v3337810, Lj2g3v3338860, Lj2g3v3338910, Lj2g3v3338930, Lj2g3v3338940, Lj2g3v3339020, Lj2g3v3339090, Lj2g3v3339110, Lj2g3v3339150, Lj2g3v3339220, Lj2g3v3339290, Lj2g3v3339450,
Lj2g3v3339470, Lj2g3v3339580, Lj2g3v3339600, Lj2g3v3339660, Lj2g3v3340800, Lj2g3v3340810, Lj2g3v3340820, Lj2g3v3341850, Lj2g3v3341860, Lj2g3v3341900, Lj2g3v3361930, Lj2g3v3393210, Lj2g3v3413250, Lj2g3v3413290, Lj2g3v3413310, Lj2g3v3413380, Lj2g3v3413410, Lj2g3v3413420, Lj2g3v3413430, Lj3g3v0002070, Lj3g3v0002090, Lj3g3v0002100, Lj3g3v0002120, Lj3g3v0002130, Lj3g3v0002140,
Lj3g3v0012240, Lj3g3v0012270, Lj3g3v0012290, Lj3g3v0012300, Lj3g3v0012370, Lj3g3v0014410, Lj3g3v0014430, Lj3g3v0014450, Lj3g3v0014460, Lj3g3v0028590, Lj3g3v0028600, Lj3g3v0030630, Lj3g3v0041900, Lj3g3v0041910, Lj3g3v0042030, Lj3g3v0042050, Lj3g3v0044110, Lj3g3v0065550, Lj3g3v0065560, Lj3g3v0075720, Lj3g3v0075820, Lj3g3v0115910, Lj3g3v0115930, Lj3g3v0115990, Lj3g3v0116130,
Lj3g3v0116140.2, Lj3g3v0126160, Lj3g3v0126170, Lj3g3v0126180, Lj3g3v0128220, Lj3g3v0129260, Lj3g3v0129290, Lj3g3v0129310, Lj3g3v0129360, Lj3g3v0139410, Lj3g3v0139420, Lj3g3v0139460, Lj3g3v0139590, Lj3g3v0139610, Lj3g3v0140680, Lj3g3v0140700, Lj3g3v0190820, Lj3g3v0200870, Lj3g3v0201890, Lj3g3v0201900, Lj3g3v0201920, Lj3g3v0201940, Lj3g3v0213010, Lj3g3v0213020, Lj3g3v0213030,
Lj3g3v0234080, Lj3g3v0235100, Lj3g3v0235190, Lj3g3v0235200, Lj3g3v0235210, Lj3g3v0247270, Lj3g3v0257300, Lj3g3v0257320, Lj3g3v0258370, Lj3g3v0270500, Lj3g3v0273590, Lj3g3v0273610, Lj3g3v0275680, Lj3g3v0275690, Lj3g3v0275700, Lj3g3v0275710, Lj3g3v0275720, Lj3g3v0275730, Lj3g3v0275740, Lj3g3v0275760, Lj3g3v0275780, Lj3g3v0275820, Lj3g3v0277880, Lj3g3v0288900, Lj3g3v0289930,
Lj3g3v0289960, Lj3g3v0290000, Lj3g3v0290030, Lj3g3v0290040, Lj3g3v0290100, Lj3g3v0290110, Lj3g3v0290120, Lj3g3v0290140, Lj3g3v0290160, Lj3g3v0290220, Lj3g3v0290250, Lj3g3v0290270, Lj3g3v0290290, Lj3g3v0290340, Lj3g3v0290420, Lj3g3v0290500, Lj3g3v0290540, Lj3g3v0290550, Lj3g3v0290600, Lj3g3v0300650, Lj3g3v0300700, Lj3g3v0301720, Lj3g3v0301740, Lj3g3v0302760, Lj3g3v0306870,
Lj3g3v0306880, Lj3g3v0306960, Lj3g3v0307990, Lj3g3v0309030, Lj3g3v0312130, Lj3g3v0312140, Lj3g3v0313150, Lj3g3v0323180, Lj3g3v0323200, Lj3g3v0323270, Lj3g3v0323290, Lj3g3v0323300, Lj3g3v0323330, Lj3g3v0323360, Lj3g3v0323420, Lj3g3v0323430, Lj3g3v0323450, Lj3g3v0323460, Lj3g3v0323500, Lj3g3v0323540, Lj3g3v0324610, Lj3g3v0338970, Lj3g3v0338980, Lj3g3v0339070, Lj3g3v0339110,
Lj3g3v0339230, Lj3g3v0349290, Lj3g3v0370420, Lj3g3v0370430, Lj3g3v0381630, Lj3g3v0381670, Lj3g3v0381700, Lj3g3v0381710, Lj3g3v0381720, Lj3g3v0392830, Lj3g3v0393850, Lj3g3v0397050, Lj3g3v0397090, Lj3g3v0397200, Lj3g3v0397220, Lj3g3v0397250, Lj3g3v0397260, Lj3g3v0397410, Lj3g3v0420540, Lj3g3v0420610, Lj3g3v0423830, Lj3g3v0423960, Lj3g3v0424000, Lj3g3v0424060, Lj3g3v0424110,
Lj3g3v0424120, Lj3g3v0424170, Lj3g3v0427280, Lj3g3v0427300, Lj3g3v0427310, Lj3g3v0428350, Lj3g3v0428360, Lj3g3v0428390, Lj3g3v0428400, Lj3g3v0428410, Lj3g3v0428420, Lj3g3v0428440, Lj3g3v0428490, Lj3g3v0428530, Lj3g3v0428540, Lj3g3v0428580, Lj3g3v0428650, Lj3g3v0428690, Lj3g3v0428780, Lj3g3v0428790, Lj3g3v0428840, Lj3g3v0428870, Lj3g3v0428930, Lj3g3v0428950, Lj3g3v0428980,
Lj3g3v0429120, Lj3g3v0429130, Lj3g3v0429140, Lj3g3v0429230, Lj3g3v0429250, Lj3g3v0429270, Lj3g3v0429280, Lj3g3v0429290, Lj3g3v0429310, Lj3g3v0429320, Lj3g3v0429360, Lj3g3v0429370, Lj3g3v0429380, Lj3g3v0429400, Lj3g3v0429410, Lj3g3v0429420, Lj3g3v0429440, Lj3g3v0429460, Lj3g3v0429520, Lj3g3v0429540, Lj3g3v0429640, Lj3g3v0429650, Lj3g3v0429660, Lj3g3v0429700, Lj3g3v0439820,
Lj3g3v0459900, Lj3g3v0460950, Lj3g3v0461090, Lj3g3v0461210, Lj3g3v0461250, Lj3g3v0461560, Lj3g3v0461740, Lj3g3v0461770, Lj3g3v0461810, Lj3g3v0461940, Lj3g3v0461980, Lj3g3v0462000, Lj3g3v0462050, Lj3g3v0462070, Lj3g3v0462150, Lj3g3v0462250, Lj3g3v0462270, Lj3g3v0462340, Lj3g3v0462410, Lj3g3v0463700, Lj3g3v0464740, Lj3g3v0464870, Lj3g3v0464880, Lj3g3v0465900, Lj3g3v0477980,
Lj3g3v0478010, Lj3g3v0478060, Lj3g3v0478070, Lj3g3v0478100, Lj3g3v0478120, Lj3g3v0478140, Lj3g3v0478150, Lj3g3v0478160, Lj3g3v0478180, Lj3g3v0478230, Lj3g3v0488260, Lj3g3v0488280, Lj3g3v0488320, Lj3g3v0488350, Lj3g3v0488370, Lj3g3v0488380, Lj3g3v0488390, Lj3g3v0488410, Lj3g3v0488420, Lj3g3v0488430, Lj3g3v0488440, Lj3g3v0489490, Lj3g3v0489500, Lj3g3v0509630, Lj3g3v0509640,
Lj3g3v0510910, Lj3g3v0511920, Lj3g3v0512980, Lj3g3v0513010, Lj3g3v0513020, Lj3g3v0513030, Lj3g3v0514040, Lj3g3v0514060, Lj3g3v0515100, Lj3g3v0525130, Lj3g3v0525140, Lj3g3v0525150, Lj3g3v0526190, Lj3g3v0526200, Lj3g3v0526210, Lj3g3v0526220, Lj3g3v0527230, Lj3g3v0537470, Lj3g3v0548300, Lj3g3v0548530, Lj3g3v0549600, Lj3g3v0549640, Lj3g3v0549650, Lj3g3v0549660, Lj3g3v0549700,
Lj3g3v0562870, Lj3g3v0563890, Lj3g3v0563910, Lj3g3v0564980, Lj3g3v0566030, Lj3g3v0566080, Lj3g3v0577110, Lj3g3v0580160, Lj3g3v0582180, Lj3g3v0593220, Lj3g3v0594250, Lj3g3v0595280, Lj3g3v0598360, Lj3g3v0599580, Lj3g3v0613700, Lj3g3v0614800, Lj3g3v0614810, Lj3g3v0614830, Lj3g3v0614850, Lj3g3v0617030.2, Lj3g3v0618100, Lj3g3v0618250, Lj3g3v0619280, Lj3g3v0619300, Lj3g3v0640370,
Lj3g3v0641400, Lj3g3v0642430, Lj3g3v0642460, Lj3g3v0642470, Lj3g3v0642570, Lj3g3v0642580, Lj3g3v0642610.3, Lj3g3v0652760, Lj3g3v0662770, Lj3g3v0662800, Lj3g3v0663810, Lj3g3v0663830, Lj3g3v0664850, Lj3g3v0666890, Lj3g3v0666900, Lj3g3v0666910, Lj3g3v0667930, Lj3g3v0668960, Lj3g3v0668990, Lj3g3v0669060, Lj3g3v0669130, Lj3g3v0669230, Lj3g3v0680260, Lj3g3v0680270, Lj3g3v0681290

Regulon: Lj1g3v2608040 targets
